# Lipopolysaccharide biosynthesis - Paraburkholderia atlantica CCGE1002
KEGG pathway bge00540
Organism: Paraburkholderia atlantica CCGE1002 (Prokaryotes > Bacteria > Betaproteobacteria > Paraburkholderia)
Genes are placed on KEGG's reference pathway by orthology. The organism may not use every step.
Class: Metabolism > Glycan biosynthesis and metabolism

Lipopolysaccharide (LPS) is the major component of the outer membrane of Gram-negative bacteria consisting of three domains: a hydrophobic anchor called lipid A, a non-repeating core oligosaccharide (OS) and a repetitive glycan polymer called O-antigen or O-polysaccharide (O-PS). The enzymes for the biosynthesis of lipid A are well conserved among Gram-negative bacterial species. The core OS connecting lipid A with O-antigen is divided into inner and outer parts. Five core types, K-12 and R1-R4, are identified in Escherichia coli, with the common inner part composed of Kdo (ketodeoxyoctulosonic acid) and Hep (heptose) residues and the outer part made of various sugar residues. O-antigen is the most variable part used for serotyping of pathogenic Escherichia coli, where about 170 types are known. All three domains are involved in toxicity, pathogenicity, antimicrobial resistance and other activities.

KDO2-lipid A biosynthesis, Raetz pathway, LpxL-LpxM type (module M00060, partly present)
1) UDP-N-acetyl-alpha-D-glucosamine => UDP-3-O-(3-hydroxytetradecanoyl)-N-acetylglucosamine. (3R)-3-Hydroxytetradecanoyl-[acyl-carrier protein] + UDP-N-acetyl-alpha-D-glucosamine <=> Acyl-carrier protein + UDP-3-O-(3-hydroxytetradecanoyl)-N-acetylglucosamine (R04567, EC 2.3.1.129). Catalysed by UDP-N-acetylglucosamine acyltransferase: BC1002_1761.
2) UDP-3-O-(3-hydroxytetradecanoyl)-N-acetylglucosamine => UDP-3-O-(3-hydroxytetradecanoyl)-D-glucosamine. UDP-3-O-(3-hydroxytetradecanoyl)-N-acetylglucosamine + H2O <=> UDP-3-O-(3-hydroxytetradecanoyl)-D-glucosamine + Acetate (R04587, EC 3.5.1.108). Catalysed by UDP-3-O-[3-hydroxymyristoyl] N-acetylglucosamine deacetylase: BC1002_2720.
3) UDP-3-O-(3-hydroxytetradecanoyl)-D-glucosamine => UDP-2,3-bis(3-hydroxytetradecanoyl)glucosamine. UDP-3-O-(3-hydroxytetradecanoyl)-D-glucosamine + (3R)-3-Hydroxytetradecanoyl-[acyl-carrier protein] <=> UDP-2,3-bis(3-hydroxytetradecanoyl)glucosamine + Acyl-carrier protein (R04550, EC 2.3.1.191). Catalysed by UDP-3-O-[3-hydroxymyristoyl] glucosamine N-acyltransferase: BC1002_1763.
4) UDP-2,3-bis(3-hydroxytetradecanoyl)glucosamine => Lipid X. UDP-2,3-bis(3-hydroxytetradecanoyl)glucosamine + H2O <=> UMP + Lipid X (R04549, EC 3.6.1.54). Catalysed by UDP-2,3-diacylglucosamine hydrolase: BC1002_1827.
5) UDP-2,3-bis(3-hydroxytetradecanoyl)glucosamine + Lipid X => Lipid A disaccharide. UDP-2,3-bis(3-hydroxytetradecanoyl)glucosamine + Lipid X <=> UDP + Lipid A disaccharide (R04606, EC 2.4.1.182). Catalysed by lipid-A-disaccharide synthase: BC1002_1760.
6) Lipid A disaccharide => 2,3,2'3'-Tetrakis(3-hydroxytetradecanoyl)-D-glucosaminyl-1,6-beta-D-glucosamine 1,4'-bisphosphate. ATP + Lipid A disaccharide <=> ADP + 2,3,2'3'-Tetrakis(3-hydroxytetradecanoyl)-D-glucosaminyl-1,6-beta-D-glucosamine 1,4'-bisphosphate (R04657, EC 2.7.1.130). Catalysed by tetraacyldisaccharide 4'-kinase: BC1002_2454.
7) 2,3,2'3'-Tetrakis(3-hydroxytetradecanoyl)-D-glucosaminyl-1,6-beta-D-glucosamine 1,4'-bisphosphate => 3-Deoxy-D-manno-octulosonyl-lipid IV(A). 2,3,2'3'-Tetrakis(3-hydroxytetradecanoyl)-D-glucosaminyl-1,6-beta-D-glucosamine 1,4'-bisphosphate + CMP-3-deoxy-D-manno-octulosonate <=> 3-Deoxy-D-manno-octulosonyl-lipid IV(A) + CMP (R04658, EC 2.4.99.12). Catalysed by 3-deoxy-D-manno-octulosonic-acid transferase: BC1002_0658.
8) 3-Deoxy-D-manno-octulosonyl-lipid IV(A) => KDO2-lipid IVA. 3-Deoxy-D-manno-octulosonyl-lipid IV(A) + CMP-3-deoxy-D-manno-octulosonate <=> KDO2-lipid IVA + CMP (R05074, EC 2.4.99.13). Catalysed by 3-deoxy-D-manno-octulosonic-acid transferase: BC1002_0658.
9) KDO2-lipid IVA => Lauroyl-KDO2-lipid IV(A). Dodecanoyl-[acyl-carrier protein] + KDO2-lipid IVA <=> Lauroyl-KDO2-lipid IV(A) + Acyl-carrier protein (R05146, EC 2.3.1.241). Catalysed by Kdo2-lipid IVA lauroyltransferase/acyltransferase: BC1002_0067.
10) Lauroyl-KDO2-lipid IV(A) => KDO2-lipid A. Reaction R05075. No gene is listed for this step.

Further reactions
* Lipid IVB => Deacyl-lipid IVB. Lipid IVB + H2O <=> Deacyl-lipid IVB + (R)-3-Hydroxymyristic acid (R12198, EC 3.1.1.-). Catalysed by lipid A 3-O-deacylase: BC1002_0294.
* 2,3,2'3'-Tetrakis(3-hydroxytetradecanoyl)-D-glucosaminyl-1,6-beta-D-glucosamine 1,4'-bisphosphate => Deacyl-lipid IVA. 2,3,2'3'-Tetrakis(3-hydroxytetradecanoyl)-D-glucosaminyl-1,6-beta-D-glucosamine 1,4'-bisphosphate + H2O <=> Deacyl-lipid IVA + (R)-3-Hydroxymyristic acid (R12199, EC 3.1.1.-). Catalysed by lipid A 3-O-deacylase: BC1002_0294.
* D-Arabinose 5-phosphate => 3-Deoxy-D-manno-octulosonate 8-phosphate. 3-Deoxy-D-manno-octulosonate 8-phosphate + Orthophosphate <=> Phosphoenolpyruvate + D-Arabinose 5-phosphate + H2O (R03254, EC 2.5.1.55). Catalysed by 2-dehydro-3-deoxyphosphooctonate aldolase (KDO 8-P synthase): BC1002_1873.
* 3-Deoxy-D-manno-octulosonate 8-phosphate => 3-Deoxy-D-manno-octulosonate. 3-Deoxy-D-manno-octulosonate 8-phosphate + H2O <=> 3-Deoxy-D-manno-octulosonate + Orthophosphate (R03350, EC 3.1.3.45). Catalysed by 3-deoxy-D-manno-octulosonate 8-phosphate phosphatase (KDO 8-P phosphatase): BC1002_0325.
* 3-Deoxy-D-manno-octulosonate => CMP-3-deoxy-D-manno-octulosonate. CTP + 3-Deoxy-D-manno-octulosonate <=> Diphosphate + CMP-3-deoxy-D-manno-octulosonate (R03351, EC 2.7.7.38). Catalysed by 3-deoxy-manno-octulosonate cytidylyltransferase (CMP-KDO synthetase): BC1002_2456.
* Sedoheptulose 7-phosphate <=> D-glycero-beta-D-manno-Heptose 7-phosphate (R05645, EC 5.3.1.28). Catalysed by D-sedoheptulose 7-phosphate isomerase: BC1002_0119.
* D-glycero-beta-D-manno-Heptose 7-phosphate => D-glycero-beta-D-manno-Heptose 1,7-bisphosphate. ATP + D-glycero-beta-D-manno-Heptose 7-phosphate <=> ADP + D-glycero-beta-D-manno-Heptose 1,7-bisphosphate (R05646, EC 2.7.1.167). Catalysed by D-glycero-beta-D-manno-heptose-7-phosphate kinase: BC1002_2226.
* D-glycero-beta-D-manno-Heptose 1,7-bisphosphate => D-glycero-beta-D-manno-Heptose 1-phosphate. D-glycero-beta-D-manno-Heptose 1,7-bisphosphate + H2O <=> D-glycero-beta-D-manno-Heptose 1-phosphate + Orthophosphate (R05647, EC 3.1.3.82). Catalysed by D-glycero-D-manno-heptose 1,7-bisphosphate phosphatase: BC1002_0405, BC1002_6465.
* D-glycero-beta-D-manno-Heptose 1-phosphate => ADP-D-glycero-beta-D-manno-heptose. ATP + D-glycero-beta-D-manno-Heptose 1-phosphate <=> Diphosphate + ADP-D-glycero-beta-D-manno-heptose (R05644, EC 2.7.7.70). Catalysed by D-glycero-beta-D-manno-heptose 1-phosphate adenylyltransferase: BC1002_0223.
* ADP-D-glycero-beta-D-manno-heptose <=> ADP-L-glycero-beta-D-manno-heptose (R05176, EC 5.1.3.20). Catalysed by ADP-L-glycero-D-manno-heptose 6-epimerase: BC1002_2225.
* Sedoheptulose 7-phosphate <=> D-glycero-alpha-D-manno-Heptose 7-phosphate (R09769, EC 5.3.1.28). Catalysed by D-sedoheptulose 7-phosphate isomerase: BC1002_0119.
* D-glycero-alpha-D-manno-Heptose 1,7-bisphosphate => D-glycero-alpha-D-manno-Heptose 1-phosphate. D-glycero-alpha-D-manno-Heptose 1,7-bisphosphate + H2O <=> D-glycero-alpha-D-manno-Heptose 1-phosphate + Orthophosphate (R09771, EC 3.1.3.83). Catalysed by D-glycero-D-manno-heptose 1,7-bisphosphate phosphatase: BC1002_0405, BC1002_6465.
* Octadecanoyl-[acyl-carrier protein] + H. pylori KDO2-lipid IVA <=> Stearoyl-KDO2-lipid IVA + Acyl-carrier protein (R12193, EC 2.3.1.-). Catalysed by Kdo2-lipid IVA lauroyltransferase/acyltransferase: BC1002_0067.
* D-Arabinose 5-phosphate <=> D-Ribulose 5-phosphate (R01530, EC 5.3.1.13). Catalysed by arabinose-5-phosphate isomerase: BC1002_0326.
* 3-Deoxy-D-manno-octulosonyl-lipid IV(A) + CMP-3-deoxy-D-manno-octulosonate <=> Di[3-deoxy-D-manno-octulosonyl]-lipid IV(A) + CMP (R06285, EC 2.4.99.13). Catalysed by 3-deoxy-D-manno-octulosonic-acid transferase: BC1002_0658.

Other genes on the map
* BC1002_0656: lipopolysaccharide heptosyltransferase I [K02841; EC 2.4.99.23]
* BC1002_0766: lipopolysaccharide heptosyltransferase I [K02841; EC 2.4.99.23]
* BC1002_2542: lipopolysaccharide heptosyltransferase II [K02843; EC 2.4.99.24]
* BC1002_0887: O-antigen polymerase [K02847; EC 2.4.99.26]
